A KEGG organism pathway
Organism: Neisseria macacae (Prokaryotes > Bacteria > Betaproteobacteria > Neisseria)
The steps and any description are KEGG's general ones. This genome's genes are matched to them by orthology.
Only part of this genome's gene assignments is listed here.

Reaction sequence 1:
Step 1: L-Aspartate => 4-Phospho-L-aspartate. ATP + L-Aspartate <=> ADP + 4-Phospho-L-aspartate (R00480, EC 2.7.2.4). Catalysed by aspartate kinase: MON40_09780.
Step 2: 4-Phospho-L-aspartate => L-Aspartate 4-semialdehyde. L-Aspartate 4-semialdehyde + Orthophosphate + NADP+ <=> 4-Phospho-L-aspartate + NADPH + H+ (R02291, EC 1.2.1.11). Catalysed by aspartate-semialdehyde dehydrogenase: asd (MON40_10980).
Step 3: L-Aspartate 4-semialdehyde <=> L-Homoserine. L-Homoserine + NAD+ <=> L-Aspartate 4-semialdehyde + NADH + H+ (R01773, EC 1.1.1.3). Catalysed by homoserine dehydrogenase: MON40_05560. Alternatively: L-Homoserine + NADP+ <=> L-Aspartate 4-semialdehyde + NADPH + H+ (R01775, EC 1.1.1.3). Catalysed by homoserine dehydrogenase: MON40_05560.
Step 4: L-Homoserine => O-Phospho-L-homoserine. ATP + L-Homoserine <=> ADP + O-Phospho-L-homoserine (R01771, EC 2.7.1.39). Catalysed by homoserine kinase type II: thrB (MON40_06445).
Step 5: O-Phospho-L-homoserine => L-Threonine. O-Phospho-L-homoserine + H2O <=> L-Threonine + Orthophosphate (R01466, EC 4.2.3.1). Catalysed by threonine synthase: thrC (MON40_06180).

Reaction sequence 2:
Step 1: Glycine + Lipoylprotein <=> [Protein]-S8-aminomethyldihydrolipoyllysine + CO2 (R03425, EC 1.4.4.2). Catalysed by glycine cleavage system P protein (glycine dehydrogenase): gcvP (MON40_10725).
Step 2: [Protein]-S8-aminomethyldihydrolipoyllysine + Tetrahydrofolate <=> Dihydrolipoylprotein + 5,10-Methylenetetrahydrofolate + Ammonia (R04125, EC 2.1.2.10). Catalysed by glycine cleavage system T protein (aminomethyltransferase): gcvT (MON40_03415).
Step 3: Dihydrolipoylprotein => Lipoylprotein. Dihydrolipoylprotein + NAD+ <=> Lipoylprotein + NADH + H+ (R03815, EC 1.8.1.4). Catalysed by dihydrolipoyl dehydrogenase: lpdA (MON40_05065), lpdA (MON40_06345), MON40_09435.
Step 4: From the substrate of step 2: Glycine + Tetrahydrofolate => Ammonia + 5,10-Methylenetetrahydrofolate. Glycine + Tetrahydrofolate + NAD+ <=> 5,10-Methylenetetrahydrofolate + Ammonia + CO2 + NADH + H+ (R01221, EC 1.4.1.27). Catalysed by glycine cleavage system P protein (glycine dehydrogenase): gcvP; dihydrolipoyl dehydrogenase: lpdA, MON40_09435; glycine cleavage system T protein (aminomethyltransferase): gcvT; glycine cleavage system H protein: gcvH (MON40_03420).

Reaction sequence 3 (genes listed for only part of it):
Step 1: 3-Phospho-D-glycerate <=> 3-Phosphonooxypyruvate. Reaction R01513.
Step 2: 3-Phosphonooxypyruvate <=> O-Phospho-L-serine. O-Phospho-L-serine + 2-Oxoglutarate <=> 3-Phosphonooxypyruvate + L-Glutamate (R04173, EC 2.6.1.52). Catalysed by phosphoserine aminotransferase: serC (MON40_03265).
Step 3: O-Phospho-L-serine => L-Serine. O-Phospho-L-serine + H2O <=> L-Serine + Orthophosphate (R00582, EC 3.1.3.3). Catalysed by phosphoserine phosphatase: serB (MON40_12245).

Further reactions:
- Glycine <=> L-Serine. 5,10-Methylenetetrahydrofolate + Glycine + H2O <=> Tetrahydrofolate + L-Serine (R00945, EC 2.1.2.1). Catalysed by glycine hydroxymethyltransferase: MON40_07665.
- L-Serine => Pyruvate. L-Serine <=> Pyruvate + Ammonia (R00220, EC 4.3.1.17, 4.3.1.19). Catalysed by L-serine dehydratase: MON40_10910; threonine dehydratase: ilvA (MON40_08250).
- L-Allothreonine => L-2-Amino-3-oxobutanoic acid. L-Allothreonine + NADP+ <=> L-2-Amino-3-oxobutanoic acid + NADPH + H+ (R10851, EC 1.1.1.381). Catalysed by 3-hydroxy acid dehydrogenase / malonic semialdehyde reductase: MON40_04875.
- L-Threonine => 2-Oxobutanoate. L-Threonine <=> 2-Oxobutanoate + Ammonia (R00996, EC 4.3.1.19). Catalysed by threonine dehydratase: ilvA.
- L-Serine <=> D-Serine (R00589, EC 5.1.1.10). Catalysed by amino-acid racemase: MON40_05160.
- L-Serine => Phosphatidylserine. CDP-diacylglycerol + L-Serine <=> CMP + Phosphatidylserine (R01800, EC 2.7.8.8). Catalysed by CDP-diacylglycerol---serine O-phosphatidyltransferase: pssA (MON40_02810).
- L-Serine => L-Tryptophan. L-Serine + Indoleglycerol phosphate <=> L-Tryptophan + D-Glyceraldehyde 3-phosphate + H2O (R02722, EC 4.2.1.20). Catalysed by tryptophan synthase alpha chain: trpA (MON40_10755); tryptophan synthase beta chain: trpB (MON40_10230).
- D-Glycerate <=> Hydroxypyruvate. D-Glycerate + NAD+ <=> Hydroxypyruvate + NADH + H+ (R01388, EC 1.1.1.29). Catalysed by glycerate dehydrogenase: MON40_00655.
- 2-Phospho-D-glycerate <=> 3-Phospho-D-glycerate (R01518, EC 5.4.2.11). Catalysed by 2,3-bisphosphoglycerate-dependent phosphoglycerate mutase: MON40_09905.

Name of this pathway: Glycine, serine and threonine metabolism - Neisseria macacae
KEGG pathway nmb00260
Class: Metabolism > Amino acid metabolism

Modules complete in this genome:
- Threonine biosynthesis, aspartate => homoserine => threonine (M00018)
- Glycine cleavage system (M00621)
